One subsystem of phaeogem Chordaria linearis, a genome-scale metabolic model of Chordaria linearis: 4 reactions and 3 genes.

1. Chorismate pyruvatemutase
   chorismate <=> prephenate  (cytosol)
   Genes: C_linearis_contig27_6954_1

2. L-Aspartate:2-oxoglutarate aminotransferase
   L-arogenate + oxaloacetate <=> prephenate + L-aspartate  (cytosol)
   Genes: C_linearis_contig60_13254_1

3. L-arogenate:2-oxoglutarate aminotransferase
   L-arogenate + 2-oxoglutarate <=> prephenate + L-glutamate  (cytosol)
   Genes: C_linearis_contig60_13254_1

4. L-arogenate:NAD+ oxidoreductase
   L-arogenate + NADP+ => L-tyrosine + CO2 + NADPH  (cytosol)
   Genes: C_linearis_contig25_6280_1

Subsystem: L-tyrosine biosynthesis II